Pathway: Mycolic acid biosynthesis - Candidatus Sarcina troglodytae
KEGG pathway sarj00074
Organism: Candidatus Sarcina troglodytae (Prokaryotes > Bacteria > Clostridia > Sarcina)
The steps and any description are KEGG's general ones. This genome's genes are matched to them by orthology.
Class: Metabolism > Lipid metabolism

Reactions:
- Malonyl-CoA + Acyl-carrier protein => Malonyl-[acyl-carrier protein]. Malonyl-CoA + Acyl-carrier protein <=> CoA + Malonyl-[acyl-carrier protein] (R01626, EC 2.3.1.39). Catalysed by [acyl-carrier-protein] S-malonyltransferase: fabD (HH195_06010).
- Apo-[acyl-carrier protein] => Acyl-carrier protein. CoA + Apo-[acyl-carrier protein] <=> Adenosine 3',5'-bisphosphate + Acyl-carrier protein (R01625, EC 2.7.8.7). Catalysed by holo-[acyl-carrier protein] synthase: HH195_00750.

Other genes on the map:
- acpP (HH195_06890): acyl carrier protein [K02078]
